2-oxoisovalerate decarboxylation to isobutanoyl-CoA

Organism: Thellungiella parvula
Source: TparvulaCyc enzyme list, placed on PMN pathways by enzyme name (computationally predicted pathway/genome database)

Identifier: PWY-5046
Synonyms: branched-chain α-keto acid dehydrogenase system; branched-chain α-keto acid dehydrogenase complex; branched-chain 2-oxo acid dehydrogenase complex; branched-chain 2-oxo acid dehydrogenase system
Pathway class: Respiration
Evidence in the reference record: computational

Summary (from the reference record of this pathway):
General information: Branched-chain α-keto acid dehydrogenase, also known as BCKDH, is a mitochondrial multienzyme complex that catalyzes the oxidative decarboxylation of branched-chain α-keto acids, which are the result of the deamination of branched-chain amino acids, such as L-leucine, L-isoleucine and L-valine (see superpathway of leucine, valine, and isoleucine biosynthesis). BCKDH is composed of three catalytic units: (i) a branched-chain α-keto acid decarboxylase, also refered to as E1 subunit (EC 1.2.4.4). This subunit is itself composed of two types of subunits: E1α and E1β; (ii) a dihydrolipoyl transacylase, E2 (EC 2.3.1.168), which was shown to form a 24-mer core with octagonal symmetry [PMID 10933498]; and (iii) a dihydrolipoyl dehydrogenase E3 (EC 1.8.1.4).

Reaction steps:
1. 3-methyl-2-oxobutanoate + a [BCAA dehydrogenase E2 protein] N6-lipoyl-L-lysine + H+ => an [apo BCAA dehydrogenase E2 protein] N6-S-[2-methylpropanoyl]dihydrolipoyl-L-lysine + CO2 (EC 1.2.4.4; 1.2.4.4-RXN)
   enzyme: 3-methyl-2-oxobutanoate dehydrogenase, encoded by TP6G21120, TP6G34020, TP1G18950, TP1G35010, TP1G41120, TP3G11660
   follows step 3
2. an [apo BCAA dehydrogenase E2 protein] N6-S-[2-methylpropanoyl]dihydrolipoyl-L-lysine + coenzyme A => isobutanoyl-CoA + an [apo BCAA dehydrogenase E2 protein] N6-dihydrolipoyl-L-lysine (EC 2.3.1.168; 2.3.1.168-RXN)
   enzyme: dihydrolipoyllysine-residue (2-methylpropanoyl)transferase, encoded by TP3G05810
3. an [apo BCAA dehydrogenase E2 protein] N6-dihydrolipoyl-L-lysine + NAD+ <=> a [BCAA dehydrogenase E2 protein] N6-lipoyl-L-lysine + NADH + H+ (EC 1.8.1.4; RXN-7719)
   enzyme: dihydrolipoamide dehydrogenase, encoded by TP3G15190, TP3G15460, TP7G14660, TP1G35010

Genes (10): TP6G21120, TP6G34020, TP1G18950, TP1G35010, TP1G41120, TP3G11660, TP3G05810, TP3G15190, TP3G15460, TP7G14660
